A KEGG organism pathway
Organism: Elizabethkingia anophelis NUHP1 (Prokaryotes > Bacteria > Bacteroidota > Elizabethkingia)
Genes are placed on KEGG's reference pathway by orthology. The organism may not use every step.

[Reaction sequence 1]
1. L-Ornithine <=> L-Glutamate 5-semialdehyde. L-Ornithine + 2-Oxoglutarate <=> L-Glutamate 5-semialdehyde + L-Glutamate (R00667, EC 2.6.1.13). Catalysed by ornithine--oxo-acid transaminase: BD94_0267.
2. L-Glutamate 5-semialdehyde <=> (S)-1-Pyrroline-5-carboxylate. L-Glutamate 5-semialdehyde <=> (S)-1-Pyrroline-5-carboxylate + H2O (R03314). Non-enzymatic.
3. (S)-1-Pyrroline-5-carboxylate <=> L-Proline. L-Proline + NAD+ <=> (S)-1-Pyrroline-5-carboxylate + NADH + H+ (R01248, EC 1.5.1.2). Catalysed by pyrroline-5-carboxylate reductase: BD94_2660. Alternatively: L-Proline + NADP+ <=> (S)-1-Pyrroline-5-carboxylate + NADPH + H+ (R01251, EC 1.5.1.2). Catalysed by pyrroline-5-carboxylate reductase: BD94_2660.
4. L-Proline => (S)-1-Pyrroline-5-carboxylate. L-Proline + Quinone <=> (S)-1-Pyrroline-5-carboxylate + Hydroquinone (R01253, EC 1.5.5.2). Catalysed by proline dehydrogenase: BD94_2113, BD94_2425.

[Reaction sequence 2 (genes listed for only part of it)]
1. L-Arginine => Agmatine. L-Arginine <=> Agmatine + CO2 (R00566, EC 4.1.1.19). Catalysed by arginine decarboxylase: BD94_3267.
2. Agmatine => Putrescine. Agmatine + H2O <=> Putrescine + Urea (R01157, EC 3.5.3.11). Catalysed by agmatinase: BD94_3261.
3. New starting compound: S-Adenosyl-L-methionine => S-Adenosylmethioninamine. Reaction R00178. No gene is listed for this step.
4. S-Adenosylmethioninamine + Putrescine => Spermidine. Reaction R01920. No gene is listed for this step.

[Further reactions]
  L-Glutamate 5-semialdehyde => L-Glutamate. L-Glutamate 5-semialdehyde + NADP+ + H2O <=> L-Glutamate + NADPH + H+ (R13148, EC 1.2.1.88). Catalysed by 1-pyrroline-5-carboxylate dehydrogenase: BD94_1039.
  Agmatine => N-Carbamoylputrescine. Agmatine + H2O <=> N-Carbamoylputrescine + Ammonia (R01416, EC 3.5.3.12). Catalysed by agmatine deiminase: BD94_1786, BD94_1883.
  L-Glutamate 5-semialdehyde => L-Glutamate. L-Glutamate 5-semialdehyde + NAD+ + H2O <=> L-Glutamate + NADH + H+ (R00245, EC 1.2.1.88). Catalysed by 1-pyrroline-5-carboxylate dehydrogenase: BD94_1039.
  (S)-1-Pyrroline-5-carboxylate => L-Glutamate. (S)-1-Pyrroline-5-carboxylate + NAD+ + 2 H2O <=> L-Glutamate + NADH + H+ (R00707, EC 1.2.1.88). Catalysed by 1-pyrroline-5-carboxylate dehydrogenase: BD94_1039.
  L-1-Pyrroline-3-hydroxy-5-carboxylate => Hydroxyproline. Hydroxyproline + NAD+ <=> L-1-Pyrroline-3-hydroxy-5-carboxylate + NADH + H+ (R03291, EC 1.5.1.2). Catalysed by pyrroline-5-carboxylate reductase: BD94_2660.
  L-1-Pyrroline-3-hydroxy-5-carboxylate => Hydroxyproline. Hydroxyproline + NADP+ <=> L-1-Pyrroline-3-hydroxy-5-carboxylate + NADPH + H+ (R03293, EC 1.5.1.2). Catalysed by pyrroline-5-carboxylate reductase: BD94_2660.
  L-4-Hydroxyglutamate semialdehyde => L-erythro-4-Hydroxyglutamate. L-erythro-4-Hydroxyglutamate + NADH + H+ <=> L-4-Hydroxyglutamate semialdehyde + NAD+ + H2O (R05051, EC 1.2.1.88). Catalysed by 1-pyrroline-5-carboxylate dehydrogenase: BD94_1039.
  L-erythro-4-Hydroxyglutamate => (4R)-4-Hydroxy-2-oxoglutarate. L-erythro-4-Hydroxyglutamate + 2-Oxoglutarate <=> (4R)-4-Hydroxy-2-oxoglutarate + L-Glutamate (R05052, EC 2.6.1.1). Catalysed by aspartate aminotransferase: BD94_0705, BD94_2277, BD94_2625.
  L-1-Pyrroline-3-hydroxy-5-carboxylate => L-erythro-4-Hydroxyglutamate. L-1-Pyrroline-3-hydroxy-5-carboxylate + NAD+ + 2 H2O <=> L-erythro-4-Hydroxyglutamate + NADH + H+ (R04444, EC 1.2.1.88). Catalysed by 1-pyrroline-5-carboxylate dehydrogenase: BD94_1039.
  L-1-Pyrroline-3-hydroxy-5-carboxylate => L-erythro-4-Hydroxyglutamate. L-1-Pyrroline-3-hydroxy-5-carboxylate + NADP+ + 2 H2O <=> L-erythro-4-Hydroxyglutamate + NADPH + H+ (R04445, EC 1.2.1.88). Catalysed by 1-pyrroline-5-carboxylate dehydrogenase: BD94_1039.
  Peptide => L-Proline. Peptide + H2O <=> L-Proline + Peptide (R00135, EC 3.4.11.5). Catalysed by proline iminopeptidase: BD94_0530.

This pathway is Arginine and proline metabolism - Elizabethkingia anophelis NUHP1.
KEGG pathway eao00330
Class: Metabolism > Amino acid metabolism

[Modules complete in this genome]
  Proline degradation, proline => glutamate (M00970)
  Proline metabolism (M00972)
